Urea cycle in Pavo cristatus

Class: Nitrogen metabolism. Proteins placed by automatic annotation (unreviewed entries).

Sub-pathway: (N(omega)-L-arginino)succinate from L-aspartate and L-citrulline
Step 1 of 1: argininosuccinate synthase (EC 6.3.4.5). Genes: ENSPSTG00000017010.1 (A0A8C9G0V3)
  L-citrulline + L-aspartate + ATP = 2-(N(omega)-L-arginino)succinate + AMP + diphosphate + H(+) [RHEA:10932]

Sub-pathway: L-ornithine and urea from L-arginine
Step 1 of 1: arginase (EC 3.5.3.1). Genes: ENSPSTG00000000667.1 (A0A8C9EIK6)
  L-arginine + H2O = urea + L-ornithine [RHEA:20569]
